Phosphatidylethanolamine biosynthesis in Chlamydomonas incerta

Class: Phospholipid metabolism. Proteins placed by automatic annotation (unreviewed entries).

Other members. Genes: HXX76_015837 (A0A835SDE5)
